UMP biosynthesis via salvage pathway in Agrobacterium tomkonis CFBP 6623

Class: Pyrimidine metabolism. Proteins placed by automatic annotation (unreviewed entries).

Sub-pathway: UMP from uracil
Step 1 of 1: uracil phosphoribosyltransferase (EC 2.4.2.9). Genes: upp (AGR3A_Cc440007, A0A1S7QP21)
  UMP + diphosphate = 5-phospho-alpha-D-ribose 1-diphosphate + uracil [RHEA:13017]
